A KEGG organism pathway
Organism: Citrifermentans bemidjiense (Prokaryotes > Bacteria > Thermodesulfobacteriota > Citrifermentans)
The steps and any description are KEGG's general ones. This genome's genes are matched to them by orthology.

[Reaction sequence 1]
1. D-Fructose 6-phosphate <=> D-Mannose 6-phosphate. D-Mannose 6-phosphate <=> D-Fructose 6-phosphate (R00772, EC 5.3.1.8). Catalysed by mannose-6-phosphate isomerase: Gbem_3344.
2. D-Mannose 6-phosphate <=> D-Mannose 1-phosphate (R01818, EC 5.4.2.8). Catalysed by phosphomannomutase: manB (Gbem_1134); mannose-1-phosphate guanylyltransferase / phosphomannomutase: Gbem_3402.
3. D-Mannose 1-phosphate => GDP-mannose. GTP + D-Mannose 1-phosphate <=> Diphosphate + GDP-mannose (R00885, EC 2.7.7.13). Catalysed by mannose-1-phosphate guanylyltransferase: Gbem_3342; mannose-1-phosphate guanylyltransferase / phosphomannomutase: Gbem_3402.

[Reaction sequence 2]
1. GDP-mannose => GDP-4-dehydro-6-deoxy-D-mannose. GDP-mannose <=> GDP-4-dehydro-6-deoxy-D-mannose + H2O (R00888, EC 4.2.1.47). Catalysed by GDPmannose 4,6-dehydratase: gmd (Gbem_1136).
2. GDP-4-dehydro-6-deoxy-D-mannose => GDP-L-fucose. GDP-L-fucose + NADP+ <=> GDP-4-dehydro-6-deoxy-D-mannose + NADPH + H+ (R05692, EC 1.1.1.271). Catalysed by GDP-L-fucose synthase: fcl-1 (Gbem_0865), fcl-2 (Gbem_1135).

[Further reactions]
D-Fructose => D-Fructose 6-phosphate. ATP + D-Fructose <=> ADP + D-Fructose 6-phosphate (R00760, EC 2.7.1.4). Catalysed by fructokinase: mak (Gbem_0370).
D-Fructose 6-phosphate => D-Fructose 1,6-bisphosphate. ATP + D-Fructose 6-phosphate <=> ADP + D-Fructose 1,6-bisphosphate (R00756, EC 2.7.1.11). Catalysed by 6-phosphofructokinase 1: pfk-2 (Gbem_2448); 6-phosphofructokinase 2: pfk-4 (Gbem_3234); ATP-dependent phosphofructokinase / diphosphate-dependent phosphofructokinase: pfk-3 (Gbem_2820), pfk-1 (Gbem_3014).
D-Fructose 1,6-bisphosphate => D-Fructose 6-phosphate. D-Fructose 1,6-bisphosphate + H2O <=> D-Fructose 6-phosphate + Orthophosphate (R00762, EC 3.1.3.11). Catalysed by fructose-1,6-bisphosphatase I: fbp (Gbem_2410).
D-Fructose 6-phosphate <=> D-Fructose 1,6-bisphosphate. Diphosphate + D-Fructose 6-phosphate <=> Orthophosphate + D-Fructose 1,6-bisphosphate (R00764, EC 2.7.1.90). Catalysed by ATP-dependent phosphofructokinase / diphosphate-dependent phosphofructokinase: pfk-3, pfk-1.
D-Fructose 1,6-bisphosphate <=> D-Glyceraldehyde 3-phosphate. D-Fructose 1,6-bisphosphate <=> Glycerone phosphate + D-Glyceraldehyde 3-phosphate (R01068, EC 4.1.2.13). Catalysed by fructose-bisphosphate aldolase, class II: Gbem_1007.
D-Glyceraldehyde 3-phosphate <=> Glycerone phosphate (R01015, EC 5.3.1.1). Catalysed by triosephosphate isomerase (TIM): tpi (Gbem_2338).
D-Fructose 1-phosphate <=> Glycerone phosphate + D-Glyceraldehyde (R02568, EC 4.1.2.13). Catalysed by fructose-bisphosphate aldolase, class II: Gbem_1007.
D-Mannose => D-Mannose 6-phosphate. Protein N(pi)-phospho-L-histidine + D-Mannose <=> Protein histidine + D-Mannose 6-phosphate (R02630, EC 2.7.1.191). Catalysed by mannose PTS system EIIA component: Gbem_0873.
D-Allose 6-phosphate <=> D-Allulose 6-phosphate (R09030, EC 5.3.1.6). Catalysed by ribose 5-phosphate isomerase B: rpiB (Gbem_3103).

Name of this pathway: Fructose and mannose metabolism - Citrifermentans bemidjiense
KEGG pathway gbm00051
Class: Metabolism > Carbohydrate metabolism

[Modules complete in this genome]
GDP-L-Fuc biosynthesis, GDP-Man => GDP-L-Fuc (M01016)
GDP-Man biosynthesis, Fru-6P => GDP-Man (M01000)
